Riboflavin biosynthesis in Seonamhaeicola algicola

Class: Cofactor biosynthesis. Proteins placed by automatic annotation (unreviewed entries).

Sub-pathway: 2-hydroxy-3-oxobutyl phosphate from D-ribulose 5-phosphate
Step 1 of 1: 3,4-dihydroxy-2-butanone-4-phosphate synthase (EC 4.1.99.12). Genes: ribB (FUA26_06730, A0A5C7ATW8)
  D-ribulose 5-phosphate = (2S)-2-hydroxy-3-oxobutyl phosphate + formate + H(+) [RHEA:18457]

Sub-pathway: 5-amino-6-(D-ribitylamino)uracil from GTP
Step 2 of 4: diaminohydroxyphosphoribosylaminopyrimidine deaminase (EC 3.5.4.26); 5-amino-6-(5-phosphoribosylamino)uracil reductase (EC 1.1.1.193). Genes: ribD (FUA26_07860, A0A5C7ATG7)
  2,5-diamino-6-hydroxy-4-(5-phosphoribosylamino)-pyrimidine + H2O + H(+) = 5-amino-6-(5-phospho-D-ribosylamino)uracil + NH4(+) [RHEA:21868]
  5-amino-6-(5-phospho-D-ribitylamino)uracil + NADP(+) = 5-amino-6-(5-phospho-D-ribosylamino)uracil + NADPH + H(+) [RHEA:17845]

Sub-pathway: riboflavin from 2-hydroxy-3-oxobutyl phosphate and 5-amino-6-(D-ribitylamino)uracil
Step 1 of 2: 6,7-dimethyl-8-ribityllumazine synthase (EC 2.5.1.78). Genes: ribH (FUA26_10530, A0A5C7APM2)
  (2S)-2-hydroxy-3-oxobutyl phosphate + 5-amino-6-(D-ribitylamino)uracil = 6,7-dimethyl-8-(1-D-ribityl)lumazine + phosphate + 2 H2O + H(+) [RHEA:26152]
